Gut microbiome atlas model msp_0484: Fatty acid biosynthesis
Organism: unclassified Faecalibacterium (metagenomic species pangenome msp_0484)
37 reactions.
The model file names no subsystems; reactions are grouped by the subsystem or pathway that their identifiers have in BiGG, VMH, KEGG or MetaCyc, so a group may be only a fragment of its pathway.

reaction | equation | compartment | EC | gene rule | PMID
Acetyl-CoA:carbon-dioxide ligase (ADP-forming) | ATP + Acetyl-CoA + H2CO3 ⇌ ADP + Phosphate + H+ + Malonyl-CoA | cytosol | 6.4.1.2 | - | -
malonyl-ACP:[acyl-carrier-protein] transferase | Malonyl-CoA + ACP ⇌ CoA + Malonyl-acyl-carrierprotein- | cytosol | 2.3.1.0, 2.3.1.39, 2.3.1.85, 2.3.1.86 | - | -
Octanoyl-[acyl-carrier protein]:malonyl-[acyl-carrier-protein] | H+ + Octanoyl-ACP + Malonyl-acyl-carrierprotein- → CO2 + 3-oxodecanoyl-acp + ACP | cytosol | 2.3.1.41, 2.3.1.85, 2.3.1.86, 2.3.1.179, 2.3.1.180 | - | -
(3R)-3-Hydroxydecanoyl-[acyl-carrier-protein]:NADP+ oxidoreductase | NADPH + H+ + 3-oxodecanoyl-acp → NADP + (R)-3-Hydroxydecanoyl-[acyl-carrier protein] | cytosol | 1.1.1.100, 2.3.1.85, 2.3.1.86 | - | -
(3R)-3-Hydroxybutanoyl-[acyl-carrier-protein] hydro-lyase | (R)-3-Hydroxydecanoyl-[acyl-carrier protein] ⇌ H2O + (2E)-Decenoyl-[acp] | cytosol | 2.3.1.85, 2.3.1.86, 4.2.1.58, 4.2.1.60, 4.2.1.61 | - | -
Decanoyl-[acyl-carrier protein]:malonyl-CoA | NADH + H+ + (2E)-Decenoyl-[acp] → NAD + Decanoyl-ACP | cytosol | 1.3.1.9, 2.3.1.86 | - | -
Decanoyl-[acyl-carrier protein]:malonyl-[acyl-carrier-protein] | H+ + Decanoyl-ACP + Malonyl-acyl-carrierprotein- → CO2 + 3-oxododecanoyl-acp + ACP | cytosol | 2.3.1.41, 2.3.1.85, 2.3.1.86, 2.3.1.179, 2.3.1.180 | - | -
(3R)-3-Hydroxydodecanoyl-[acyl-carrier-protein]:NADP+ oxidoreductase | NADPH + H+ + 3-oxododecanoyl-acp → NADP + D-3-Hydroxydodecanoyl-[acp] | cytosol | 1.1.1.100, 2.3.1.85, 2.3.1.86 | - | -
(3R)-3-Hydroxybutanoyl-[acyl-carrier-protein] hydro-lyase | D-3-Hydroxydodecanoyl-[acp] ⇌ H2O + (2E)-Dodecenoyl-[acp] | cytosol | 2.3.1.85, 2.3.1.86, 4.2.1.58, 4.2.1.60, 4.2.1.61 | - | -
Dodecanoyl-[acyl-carrier protein]:malonyl-CoA | NADH + H+ + (2E)-Dodecenoyl-[acp] → NAD + Dodecanoyl-ACP | cytosol | 1.3.1.9, 2.3.1.86 | - | -
dodecanoyl-[acyl-carrier-protein]:malonyl-[acyl-carrier-protein] | H+ + Dodecanoyl-ACP + Malonyl-acyl-carrierprotein- → CO2 + 3-oxotetradecanoyl-acp + ACP | cytosol | 2.3.1.41, 2.3.1.85, 2.3.1.86, 2.3.1.179, 2.3.1.180 | - | -
(3R)-3-Hydroxytetradecanoyl-[acyl-carrier-protein]:NADP+ | NADPH + H+ + 3-oxotetradecanoyl-acp → NADP + HMA | cytosol | 1.1.1.100, 2.3.1.85, 2.3.1.86 | - | -
(3R)-3-Hydroxypalmitoyl-[acyl-carrier-protein] hydro-lyase | HMA ⇌ H2O + (2E)-Tetradecenoyl-[acp] | cytosol | 2.3.1.85, 2.3.1.86, 4.2.1.61 | - | -
Tetradecanoyl-[acyl-carrier protein]:malonyl-CoA | NADH + H+ + (2E)-Tetradecenoyl-[acp] → NAD + Myristoyl-ACP | cytosol | 1.3.1.9, 2.3.1.86 | - | -
Tetradecanoyl-[acyl-carrier protein]:malonyl-[acyl-carrier-protein] | H+ + Myristoyl-ACP + Malonyl-acyl-carrierprotein- → CO2 + 3-oxohexadecanoyl-acp + ACP | cytosol | 2.3.1.41, 2.3.1.85, 2.3.1.86, 2.3.1.179, 2.3.1.180 | - | -
(3R)-3-Hydroxypalmitoyl-[acyl-carrier-protein]:NADP+ oxidoreductase | NADPH + H+ + 3-oxohexadecanoyl-acp → NADP + R-3-hydroxypalmitoyl-acyl-carrierprotein- | cytosol | 1.1.1.100, 2.3.1.85, 2.3.1.86 | - | -
(3R)-3-Hydroxypalmitoyl-[acyl-carrier-protein] hydro-lyase | R-3-hydroxypalmitoyl-acyl-carrierprotein- ⇌ H2O + (2E)-Hexadecenoyl-[acp] | cytosol | 2.3.1.85, 2.3.1.86, 4.2.1.61 | - | -
Hexadecanoyl-[acyl-carrier protein]:malonyl-CoA | NADH + H+ + (2E)-Hexadecenoyl-[acp] → NAD + hexadecanoyl-acp | cytosol | 1.3.1.9, 2.3.1.86 | - | -
Dodecanoyl-[acyl-carrier-protein] hydrolase | H2O + Dodecanoyl-ACP → H+ + ddca + ACP | cytosol | 3.1.2.21, 3.1.2.14 | - | -
fatty-acyl-ACP hydrolase | H2O + Decanoyl-ACP → H+ + Decanoate + ACP | cytosol | 3.1.2.14, 3.1.2.- | - | -
butyryl-[acyl-carrier protein]:malonyl-[acyl-carrier-protein] | H+ + Butyryl-ACP + Malonyl-acyl-carrierprotein- → CO2 + 3-Oxohexanoyl-[acp] + ACP | cytosol | 2.3.1.41, 2.3.1.85, 2.3.1.86, 2.3.1.179, 2.3.1.180 | - | -
(3R)-3-Hydroxyhexanoyl-[acyl-carrier-protein]:NADP+ oxidoreductase | NADPH + H+ + 3-Oxohexanoyl-[acp] → NADP + D-3-Hydroxyhexanoyl-[acp] | cytosol | 1.1.1.100, 2.3.1.85, 2.3.1.86 | - | -
(3R)-3-Hydroxybutanoyl-[acyl-carrier-protein] hydro-lyase | D-3-Hydroxyhexanoyl-[acp] ⇌ H2O + (2E)-Hexenoyl-[acp] | cytosol | 2.3.1.85, 2.3.1.86, 4.2.1.58 | - | -
Hexanoyl-[acyl-carrier protein]:malonyl-CoA | NADH + H+ + (2E)-Hexenoyl-[acp] → NAD + Hexanoyl-ACP | cytosol | 1.3.1.9, 2.3.1.86 | - | -
hexanoyl-[acyl-carrier protein]:malonyl-[acyl-carrier-protein] | H+ + Hexanoyl-ACP + Malonyl-acyl-carrierprotein- → CO2 + 3-oxooctanoyl-acp + ACP | cytosol | 2.3.1.41, 2.3.1.85, 2.3.1.86, 2.3.1.179, 2.3.1.180 | - | -
(3R)-3-Hydroxyoctanoyl-[acyl-carrier-protein]:NADP+ oxidoreductase | NADPH + H+ + 3-oxooctanoyl-acp → NADP + (R)-3-Hydroxyoctanoyl-[acyl-carrier protein] | cytosol | 1.1.1.100, 2.3.1.85, 2.3.1.86 | - | -
(3R)-3-Hydroxybutanoyl-[acyl-carrier-protein] hydro-lyase | (R)-3-Hydroxyoctanoyl-[acyl-carrier protein] ⇌ H2O + (2E)-Octenoyl-[acp] | cytosol | 2.3.1.85, 2.3.1.86, 4.2.1.58, 4.2.1.59, 4.2.1.61 | - | -
Octanoyl-[acyl-carrier protein]:malonyl-CoA | NADH + H+ + (2E)-Octenoyl-[acp] → NAD + Octanoyl-ACP | cytosol | 1.3.1.9, 2.3.1.86 | - | -
fatty-acyl-ACP hydrolase | H2O + Octanoyl-ACP → H+ + octanoate + ACP | cytosol | 3.1.2.14, 3.1.2.- | - | -
Acyl-[acyl-carrier-protein]:malonyl-[acyl-carrier-protein] | H+ + Malonyl-acyl-carrierprotein- + Acetyl-ACP → CO2 + Acetoacetyl-ACP + ACP | cytosol | 2.3.1.41, 2.3.1.85, 2.3.1.86, 2.3.1.179, 2.3.1.180 | - | -
(3R)-3-Hydroxybutanoyl-[acyl-carrier protein]:NADP+ oxidoreductase | NADP + (R)-3-Hydroxybutanoyl-[acyl-carrier protein] ⇌ NADPH + H+ + Acetoacetyl-ACP | cytosol | 1.1.1.100, 2.3.1.85, 2.3.1.86 | - | -
Palmitate:CoA ligase (AMP-forming) | ATP + CoA + H+ + Palmitate → PPi + AMP + Palmitoyl-CoA | cytosol | 6.2.1.3 | - | -
(3R)-3-Hydroxybutanoyl-[acyl-carrier-protein] hydro-lyase | (R)-3-Hydroxybutanoyl-[acyl-carrier protein] ⇌ H2O + But-2-enoyl-[acyl-carrier protein] | cytosol | 4.2.1.58 | - | -
Butyryl-[acyl-carrier protein]:malonyl-CoA | NADH + H+ + But-2-enoyl-[acyl-carrier protein] → NAD + Butyryl-ACP | cytosol | 1.3.1.9, 2.3.1.86 | - | -
3oxoacyl-acp reductase (c18:0) | NADPH + H+ + 3-Oxostearoyl-[acp] → NADP + 3-Hydroxystearoyl-[acp] | cytosol | 1.1.1.100 | - | -
3hydroxyacyl-acp dehydratase (c18:0) | H2O + (2E)-Octadecenoyl-[acp] → 3-Hydroxystearoyl-[acp] | cytosol | 4.2.1.- | - | -
rxn07579 | NADH + H+ + (2E)-Octadecenoyl-[acp] → NAD + Stearoyl-[acyl-carrier protein] | cytosol | 1.3.1.- | - | -